Lipid metabolism > lipid trafficking > endoplasmic reticulum-plastid lipid transfer > lipid trafficking cofactor (TGD4)
Triticum dicoccoides, MapMan bin assignment (PLAZA 5.0)

Identifier: 5.8.2.3
Parent bin: Lipid metabolism > lipid trafficking > endoplasmic reticulum-plastid lipid transfer

Genes assigned to this bin (1):
- LOC119267770 (protein TRIGALACTOSYLDIACYLGLYCEROL 4, chloroplastic-like)
